L-lysine biosynthesis via DAP pathway in Candidatus Protochlamydia amoebophila UWE25

Class: Amino-acid biosynthesis. Proteins placed by automatic annotation (unreviewed entries).

Sub-pathway: (S)-tetrahydrodipicolinate from L-aspartate
Step 1 of 4: aspartate kinase (EC 2.7.2.4). Genes: PC_RS03670 (A0A2P9H9M7)
  L-aspartate + ATP = 4-phospho-L-aspartate + ADP [RHEA:23776]
Step 4 of 4: 4-hydroxy-tetrahydrodipicolinate reductase (EC 1.17.1.8). Genes: dapB (PC_RS03295, A0A2P9H9K9)
  (S)-2,3,4,5-tetrahydrodipicolinate + NAD(+) + H2O = (2S,4S)-4-hydroxy-2,3,4,5-tetrahydrodipicolinate + NADH + H(+) [RHEA:35323]
  (S)-2,3,4,5-tetrahydrodipicolinate + NADP(+) + H2O = (2S,4S)-4-hydroxy-2,3,4,5-tetrahydrodipicolinate + NADPH + H(+) [RHEA:35331]

Sub-pathway: LL-2,6-diaminopimelate from (S)-tetrahydrodipicolinate (aminotransferase route)
Step 1 of 1: LL-diaminopimelate aminotransferase (EC 2.6.1.83). Genes: dapL (PC_RS03285, A0A2P9H9L4)
  (2S,6S)-2,6-diaminopimelate + 2-oxoglutarate = (S)-2,3,4,5-tetrahydrodipicolinate + L-glutamate + H2O + H(+) [RHEA:23988]

Sub-pathway: DL-2,6-diaminopimelate from LL-2,6-diaminopimelate
Step 1 of 1: diaminopimelate epimerase (EC 5.1.1.7). Genes: dapF (PC_RS02155, Q6ME33)
  (2S,6S)-2,6-diaminopimelate = meso-2,6-diaminopimelate [RHEA:15393]
